Protein biosynthesis > translation initiation > Pre-Initiation Complex (PIC) module > eIF3 mRNA-to-PIC binding complex > component eIF3c
Magnolia biondii, MapMan bin assignment (PLAZA 5.0)

Identifier: 17.4.1.3.3
Parent bin: Protein biosynthesis > translation initiation > Pre-Initiation Complex (PIC) module > eIF3 mRNA-to-PIC binding complex

Genes assigned to this bin (2):
- MBI18_g28929_MAGBIO
- MBI19_g19945_MAGBIO
